# Integrated stress response (ISR) signaling pathway - Pseudomonas tensinigenes
KEGG pathway ptz04156
Organism: Pseudomonas tensinigenes (Prokaryotes > Bacteria > other Gammaproteobacteria > Pseudomonas)
Genes are placed on KEGG's reference pathway by orthology. The organism may not use every step.
Class: Cellular Processes > Cell growth and death

## Genes
- htpG (HU718_009355): molecular chaperone HtpG [K04079]
- HU718_004990: tRNA-Met [K14230]
- HU718_007140: tRNA-Met [K14230]
- HU718_007145: tRNA-Met [K14230]
- HU718_025685: tRNA-Met [K14230]
- HU718_027785: tRNA-Ile [K14230]
- dnaK (HU718_004915): molecular chaperone DnaK [K04043]
- groL (HU718_024305): chaperonin GroEL [K04077; EC 5.6.1.7]
- HU718_029255: gamma-glutamylcyclotransferase [K07232; EC 4.3.2.7]
